One subsystem of EMBL GEMs Sinosporangium album CPCC 201354, a genome-scale metabolic model of Sinosporangium album CPCC 201354: 3 reactions and 4 genes.
The model file names no subsystems; reactions are grouped by the subsystem or pathway that their identifiers have in BiGG, VMH, KEGG or MetaCyc, so a group may be only a fragment of its pathway.

reaction | equation | compartment | EC | gene rule | PMID
HSDx | L-Homoserine + NAD+ <-> L-Aspartate 4-semialdehyde + H+ + NADH | cytosol | 1.1.1.3 | WP_093169408.1 | -
L-allo-Threonine Aldolase | L-Allo-threonine -> Acetaldehyde + Glycine | cytosol | 4.1.2.5 | WP_093167981.1 or WP_093171412.1 | -
Threonine aldolase | L-Threonine -> Acetaldehyde + Glycine | cytosol | 4.1.2.5 | WP_093167981.1 or WP_093169448.1 or WP_093171412.1 | -

Genes: WP_093169408.1, WP_093167981.1, WP_093171412.1, WP_093169448.1

Subsystem: Glycine, serine, alanine, and threonine metabolism